A KEGG organism pathway
Organism: Castellaniella defragrans (Prokaryotes > Bacteria > Betaproteobacteria > Castellaniella)
Genes are placed on KEGG's reference pathway by orthology. The organism may not use every step.

## Reaction sequence 1 (genes listed for only part of it)
Step 1: L-Glutamate => 4-Aminobutanoate. Reaction R00261. No gene is listed for this step.
Step 2: 4-Aminobutanoate <=> Succinate semialdehyde. 4-Aminobutanoate + 2-Oxoglutarate <=> Succinate semialdehyde + L-Glutamate (R01648, EC 2.6.1.19). Catalysed by 4-aminobutyrate aminotransferase: BN940_13056. Alternatively: 4-Aminobutanoate + Pyruvate <=> Succinate semialdehyde + L-Alanine (R10178, EC 2.6.1.96). Catalysed by 4-aminobutyrate---pyruvate transaminase: BN940_12961, BN940_13021.
Step 3: Succinate semialdehyde => Succinate. Succinate semialdehyde + NAD+ + H2O <=> Succinate + NADH + H+ (R00713, EC 1.2.1.16). Catalysed by succinate-semialdehyde dehydrogenase / glutarate-semialdehyde dehydrogenase: BN940_03696, BN940_16451. Alternatively: Succinate semialdehyde + NADP+ + H2O <=> Succinate + NADPH + H+ (R00714, EC 1.2.1.16, 1.2.1.79). Catalysed by succinate-semialdehyde dehydrogenase / glutarate-semialdehyde dehydrogenase: BN940_03696, BN940_16451.

## Reaction sequence 2 (genes listed for only part of it)
Step 1: Acetyl-CoA <=> Acetoacetyl-CoA. 2 Acetyl-CoA <=> CoA + Acetoacetyl-CoA (R00238, EC 2.3.1.9). Catalysed by acetyl-CoA C-acetyltransferase: BN940_00541, BN940_01506, BN940_08896, BN940_14231, BN940_14271.
Step 2: Acetoacetyl-CoA + Acetyl-CoA => (S)-3-Hydroxy-3-methylglutaryl-CoA. Reaction R01978. No gene is listed for this step.
Step 3: (S)-3-Hydroxy-3-methylglutaryl-CoA => Acetoacetate + Acetyl-CoA. (S)-3-Hydroxy-3-methylglutaryl-CoA <=> Acetyl-CoA + Acetoacetate (R01360, EC 4.1.3.4). Catalysed by hydroxymethylglutaryl-CoA lyase: BN940_03231.
Step 4: Acetoacetate <=> (R)-3-Hydroxybutanoate. (R)-3-Hydroxybutanoate + NAD+ <=> Acetoacetate + NADH + H+ (R01361, EC 1.1.1.30). Catalysed by 3-hydroxybutyrate dehydrogenase: BN940_13876.
Step 5: From the product of step 3: Acetoacetate => Acetone. Reaction R01366. No gene is listed for this step.

## Further reactions
Acetoacetate <=> Acetoacetyl-CoA. Succinyl-CoA + Acetoacetate <=> Succinate + Acetoacetyl-CoA (R00410, EC 2.8.3.5). Catalysed by 3-oxoacid CoA-transferase subunit A: BN940_05681; 3-oxoacid CoA-transferase subunit B: BN940_05686.
Acetoacetate => Acetoacetyl-CoA. ATP + Acetoacetate + CoA <=> AMP + Diphosphate + Acetoacetyl-CoA (R01357, EC 6.2.1.16). Catalysed by acetoacetyl-CoA synthetase: BN940_14091.
Succinate <=> Fumarate. Quinone + Succinate <=> Hydroquinone + Fumarate (R02164, EC 1.3.5.1). Catalysed by succinate dehydrogenase flavoprotein subunit: BN940_13126; succinate dehydrogenase iron-sulfur subunit: BN940_13121; succinate dehydrogenase cytochrome b subunit: BN940_13136; succinate dehydrogenase membrane anchor subunit: BN940_13131.
(R)-Malate <=> Pyruvate. (R)-Malate + NAD+ <=> Pyruvate + CO2 + NADH + H+ (R00215, EC 1.1.1.83). Catalysed by tartrate dehydrogenase/decarboxylase / D-malate dehydrogenase: BN940_01346.
Pyruvate => (S)-2-Acetolactate. (S)-2-Acetolactate + CO2 <=> 2 Pyruvate (R00226, EC 2.2.1.6). Catalysed by acetolactate synthase I/II/III large subunit: BN940_00736, BN940_01331, BN940_13851, BN940_16131; acetolactate synthase I/III small subunit: BN940_13846.
(R)-Acetoin <=> (R,R)-Butane-2,3-diol. (R,R)-Butane-2,3-diol + NAD+ <=> (R)-Acetoin + NADH + H+ (R02946, EC 1.1.1.4). Catalysed by alcohol / (R,R)-butanediol / aldehyde dehydrogenase: BN940_10616.
Butanal => Butanoyl-CoA. Butanal + CoA + NAD+ <=> Butanoyl-CoA + NADH + H+ (R01172, EC 1.2.1.10, 1.2.1.87). Catalysed by acetaldehyde/propanal dehydrogenase: BN940_14426.
Crotonoyl-CoA <=> (S)-3-Hydroxybutanoyl-CoA. (S)-3-Hydroxybutanoyl-CoA <=> Crotonoyl-CoA + H2O (R03026, EC 4.2.1.17). Catalysed by enoyl-CoA hydratase: BN940_17451; 3-hydroxyacyl-CoA dehydrogenase / enoyl-CoA hydratase / 3-hydroxybutyryl-CoA epimerase: BN940_00546, BN940_14026.
(S)-3-Hydroxybutanoyl-CoA <=> Acetoacetyl-CoA. (S)-3-Hydroxybutanoyl-CoA + NAD+ <=> Acetoacetyl-CoA + NADH + H+ (R01975, EC 1.1.1.35). Catalysed by 3-hydroxyacyl-CoA dehydrogenase / enoyl-CoA hydratase / 3-hydroxybutyryl-CoA epimerase: BN940_00546, BN940_14026; 3-hydroxyacyl-CoA dehydrogenase: BN940_00196, BN940_15376.
(S)-3-Hydroxybutanoyl-CoA <=> Acetoacetyl-CoA. (S)-3-Hydroxybutanoyl-CoA + NADP+ <=> Acetoacetyl-CoA + NADPH + H+ (R01976, EC 1.1.1.157). Catalysed by 3-hydroxybutyryl-CoA dehydrogenase: BN940_01451, BN940_02541.
(S)-3-Hydroxybutanoyl-CoA <=> (R)-3-Hydroxybutanoyl-CoA (R03276, EC 5.1.2.3). Catalysed by 3-hydroxyacyl-CoA dehydrogenase / enoyl-CoA hydratase / 3-hydroxybutyryl-CoA epimerase: BN940_00546, BN940_14026.
(R)-3-Hydroxybutanoyl-CoA <=> Acetoacetyl-CoA. (R)-3-Hydroxybutanoyl-CoA + NADP+ <=> Acetoacetyl-CoA + NADPH + H+ (R01977, EC 1.1.1.36). Catalysed by acetoacetyl-CoA reductase: BN940_12796, BN940_12866.
(R)-3-Hydroxybutanoyl-CoA <=> Poly-beta-hydroxybutyrate. n (R)-3-Hydroxybutanoyl-CoA <=> Poly-beta-hydroxybutyrate + n CoA (R04254, EC 2.3.1.304). Catalysed by poly[(R)-3-hydroxyalkanoate] polymerase subunit PhaC: BN940_12801, BN940_12841.
Poly-beta-hydroxybutyrate <=> (R)-3-((R)-3-Hydroxybutanoyloxy)butanoate. Poly-beta-hydroxybutyrate + H2O <=> Poly[(R)-3-hydroxybutanoate]x + (R)-3-((R)-3-Hydroxybutanoyloxy)butanoate (R05118, EC 3.1.1.75). Catalysed by poly(3-hydroxybutyrate) depolymerase: BN940_05316.
Succinyl-CoA <=> Succinate. Succinyl-CoA + Acetate <=> Acetyl-CoA + Succinate (R10343, EC 2.8.3.18). Catalysed by succinyl-CoA:acetate CoA-transferase: BN940_17006.

This pathway is Butanoate metabolism - Castellaniella defragrans.
KEGG pathway cdn00650
Class: Metabolism > Carbohydrate metabolism
